Peptidoglycan biosynthesis - Flavobacterium oreochromis
KEGG pathway foe00550
Organism: Flavobacterium oreochromis (Prokaryotes > Bacteria > Bacteroidota > Flavobacterium)
Genes are placed on KEGG's reference pathway by orthology. The organism may not use every step.
Class: Metabolism > Glycan biosynthesis and metabolism

Reactions
UDP-N-acetyl-alpha-D-glucosamine => UDP-N-acetyl-3-(1-carboxyvinyl)-D-glucosamine. Phosphoenolpyruvate + UDP-N-acetyl-alpha-D-glucosamine <=> UDP-N-acetyl-3-(1-carboxyvinyl)-D-glucosamine + Orthophosphate (R00660, EC 2.5.1.7). Catalysed by UDP-N-acetylglucosamine 1-carboxyvinyltransferase: murA (JJC03_09030).
UDP-N-acetyl-3-(1-carboxyvinyl)-D-glucosamine => UDP-N-acetylmuramate. UDP-N-acetylmuramate + NAD+ <=> UDP-N-acetyl-3-(1-carboxyvinyl)-D-glucosamine + NADH + H+ (R03191, EC 1.3.1.98). Catalysed by UDP-N-acetylmuramate dehydrogenase: murB (JJC03_10400).
UDP-N-acetylmuramoyl-L-alanyl-gamma-D-glutamyl-L-lysine + D-Alanyl-D-alanine => UDPMurNAc(oyl-L-Ala-D-gamma-Glu-L-Lys-D-Ala-D-Ala). ATP + UDP-N-acetylmuramoyl-L-alanyl-gamma-D-glutamyl-L-lysine + D-Alanyl-D-alanine <=> ADP + Orthophosphate + UDPMurNAc(oyl-L-Ala-D-gamma-Glu-L-Lys-D-Ala-D-Ala) (R04573, EC 6.3.2.10). Catalysed by UDP-N-acetylmuramoyl-tripeptide--D-alanyl-D-alanine ligase: murF (JJC03_08075).
UDPMurNAc(oyl-L-Ala-D-gamma-Glu-L-Lys-D-Ala-D-Ala) + di-trans,poly-cis-Undecaprenyl phosphate => MurAc(oyl-L-Ala-D-gamma-Glu-L-Lys-D-Ala-D-Ala)-diphospho-undecaprenol. UDPMurNAc(oyl-L-Ala-D-gamma-Glu-L-Lys-D-Ala-D-Ala) + di-trans,poly-cis-Undecaprenyl phosphate <=> UMP + MurAc(oyl-L-Ala-D-gamma-Glu-L-Lys-D-Ala-D-Ala)-diphospho-undecaprenol (R05629, EC 2.7.8.13). Catalysed by phospho-N-acetylmuramoyl-pentapeptide-transferase: JJC03_01855.
UDP-N-acetylmuramoyl-L-alanyl-D-glutamate => UDP-N-acetylmuramoyl-L-alanyl-gamma-D-glutamyl-meso-2,6-diaminopimelate. ATP + UDP-N-acetylmuramoyl-L-alanyl-D-glutamate + meso-2,6-Diaminoheptanedioate <=> ADP + Orthophosphate + UDP-N-acetylmuramoyl-L-alanyl-gamma-D-glutamyl-meso-2,6-diaminopimelate (R02788, EC 6.3.2.13). Catalysed by UDP-N-acetylmuramoyl-L-alanyl-D-glutamate--2,6-diaminopimelate ligase: JJC03_01860.
UDP-N-acetylmuramoyl-L-alanyl-gamma-D-glutamyl-meso-2,6-diaminopimelate + D-Alanyl-D-alanine => UDP-N-acetylmuramoyl-L-alanyl-D-glutamyl-6-carboxy-L-lysyl-D-alanyl-D-alanine. ATP + UDP-N-acetylmuramoyl-L-alanyl-gamma-D-glutamyl-meso-2,6-diaminopimelate + D-Alanyl-D-alanine <=> ADP + Orthophosphate + UDP-N-acetylmuramoyl-L-alanyl-D-glutamyl-6-carboxy-L-lysyl-D-alanyl-D-alanine (R04617, EC 6.3.2.10). Catalysed by UDP-N-acetylmuramoyl-tripeptide--D-alanyl-D-alanine ligase: murF.
UDP-N-acetylmuramoyl-L-alanyl-D-glutamyl-6-carboxy-L-lysyl-D-alanyl-D-alanine + di-trans,poly-cis-Undecaprenyl phosphate => Undecaprenyl-diphospho-N-acetylmuramoyl-L-alanyl-D-glutamyl-meso-2,6-diaminopimeloyl-D-alanyl-D-alanine. UDP-N-acetylmuramoyl-L-alanyl-D-glutamyl-6-carboxy-L-lysyl-D-alanyl-D-alanine + di-trans,poly-cis-Undecaprenyl phosphate <=> UMP + Undecaprenyl-diphospho-N-acetylmuramoyl-L-alanyl-D-glutamyl-meso-2,6-diaminopimeloyl-D-alanyl-D-alanine (R05630, EC 2.7.8.13). Catalysed by phospho-N-acetylmuramoyl-pentapeptide-transferase: JJC03_01855.
UDP-N-acetyl-3-(1-carboxyvinyl)-D-glucosamine => UDP-N-acetylmuramate. UDP-N-acetylmuramate + NADP+ <=> UDP-N-acetyl-3-(1-carboxyvinyl)-D-glucosamine + NADPH + H+ (R03192, EC 1.3.1.98). Catalysed by UDP-N-acetylmuramate dehydrogenase: murB.
D-Alanine <=> D-Alanyl-D-alanine. ATP + 2 D-Alanine <=> ADP + Orthophosphate + D-Alanyl-D-alanine (R01150, EC 6.3.2.4). Catalysed by D-alanine-D-alanine ligase: JJC03_12545.

Other genes on the map
JJC03_05515: PBP1A family penicillin-binding protein [K05366; EC 2.4.99.28, 3.4.16.4]
pbpC (JJC03_01190): penicillin-binding protein 1C [K05367; EC 2.4.99.28]
mrdA (JJC03_02250): penicillin-binding protein 2 [K05515; EC 3.4.16.4]
JJC03_01865: transpeptidase family protein [K03587; EC 3.4.16.4]
